AGORA2 Ruminococcaceae bacterium D16: genome-scale metabolic model of Ruminococcaceae bacterium D16 (version 2.01)
AGORA2 reconstructs the metabolism of human-associated microbes: drafts from KBase/ModelSEED refined with the DEMETER pipeline (Heinken et al. 2023, PMID 36658342).

The model has 968 reactions, 951 metabolites and 735 genes. Metabolites by compartment: cytosol 870, extracellular space 81.

Subsystems (reactions, genes):
- Glycerophospholipid metabolism: 128, 15
- Transport, extracellular: 97, 109
- Exchange/demand reaction: 94, 116
- Fatty acid synthesis: 92, 12
- Nucleotide interconversion: 43, 24
- Cell wall biosynthesis: 37, 17
- Vitamin B12 metabolism: 28, 22
- Valine, leucine, and isoleucine metabolism: 23, 18
- Glycolysis/gluconeogenesis: 23, 28
- Peptide metabolism: 18, 3
- Pyrimidine catabolism: 18, 11
- Histidine metabolism: 15, 14
- Butanoate metabolism: 14, 4
- Aminosugar metabolism: 14, 16
- Folate metabolism: 14, 19
- Pyruvate metabolism: 13, 17
- Arginine and proline metabolism: 13, 21
- Glycine, serine, alanine, and threonine metabolism: 13, 15
- Pentose phosphate pathway: 12, 14
- Purine synthesis: 11, 10
- Methionine and cysteine metabolism: 11, 17
- Starch and sucrose metabolism: 11, 10
- Vitamin B2 metabolism: 11, 8
- Pyrimidine synthesis: 11, 18
- Phenylalanine metabolism: 11, 16
- NAD metabolism: 11, 10
- Lysine metabolism: 10, 10
- Purine catabolism: 10, 8
- Terpenoid backbone biosynthesis: 10, 7
- CoA synthesis: 9, 6
- Alanine and aspartate metabolism: 9, 19
- Glutamate metabolism: 9, 12
- Thiamine metabolism: 9, 13
- Tryptophan metabolism: 8, 9
- Fatty acid oxidation: 8, 4
- Vitamin B6 metabolism: 7, 10
- Biotin metabolism: 7, 7
- Reactions with no subsystem: 7, 13
- Citric acid cycle: 7, 10
- Urea cycle: 6, 6
- Fructose and mannose metabolism: 5, 5
- Glutathione metabolism: 4, 5
- Galactose metabolism: 4, 5
- Plant polysaccharide degradation: 4, 2
- Unassigned: 4, 4
- Drug metabolism: 3, 3
- Pentose and glucuronate interconversions: 3, 3
- Cholesterol metabolism: 3, 2
- Glyoxylate and dicarboxylate metabolism: 3, 8
- Nucleotide salvage pathway: 3, 2
- Inositol phosphate metabolism: 3, 1
- Propanoate metabolism: 3, 3
- Beta-alanine metabolism: 2, 1
- Ubiquinone and other terpenoid-quinone biosynthesis: 2, 1
- Nucleotide sugar metabolism: 2, 2
- Lipopolysaccharide biosynthesis: 2, 2
- Tyrosine metabolism: 2, 8
- Aminobenzoate degradation: 1, 1
- Phosphonate and phosphinate metabolism: 1, 1
- Benzoate degradation: 1, 1
- Heme synthesis: 1, 1
- Others: 1, 2
- Heparan sulfate degradation: 1, 1
- tRNA Charging: 1, 1
- Miscellaneous: 1, 1
- Squalene and cholesterol synthesis: 1, 1
- Aminophosphonate metabolism: 1, 1
- Oxidative phosphorylation: 1, 1
- Selenoamino acid metabolism: 1, 1
- ROS detoxification: 1, 1
- Sulfur metabolism: 1, 2

Biomass reaction biomass525: 0.0078094 acyl carrier protein + 0.092476 Peptidoglycan polymer (n subunits) + 0.50006 L-alanine + 0.0078094 S-Adenosyl-L-methionine + 0.28827 L-arginine + 0.23468 L-asparagine + 0.23468 L-aspartate + 40.1701 ATP + 0.0078094 calcium(2+) + 0.0078094 Chloride + 0.0078094 Coenzyme A + 0.0078094 Co2+ + 0.12988 CTP + 0.0078094 Cu2+ + 0.08898 L-cysteine + 0.011747 dATP + 0.011747 dCTP + 0.011747 dGTP + DNA replication + 0.011747 dTTP + 0.0078094 Flavin adenine dinucleotide oxidized + 0.0078094 Fe2+ + 0.0078094 Fe3+ + 0.25601 L-glutamine + 0.25601 L-glutamate + 0.5958 Glycine + 0.001806 glycerol teichoic acid (n=45), linked, unsubstituted + 0.001806 glycerol teichoic acid (n=45), linked, D-ala substituted + 0.001806 glycerol teichoic acid (n=45), linked, glucose substituted + 0.2091 GTP + 34.7965 Water + 0.092623 L-histidine + 0.28255 L-isoleucine + 0.0078094 potassium + 0.43866 L-leucine + 0.33355 L-lysine + 0.14934 L-methionine + 0.0078094 magnesium + 0.0078094 Mn2+ + 0.0078094 Nicotinamide adenine dinucleotide + 0.0078094 Nicotinamide adenine dinucleotide phosphate + 0.18056 L-phenylalanine + 0.21543 L-proline + Protein biosynthesis + 0.0078094 Pyridoxal 5-phosphate + 0.0078094 Riboflavin + RNA transcription + 0.2097 L-serine + 0.0078094 sulfate + 0.001885 minor teichoic acid (acetylgalactosamine glucose phosphate, n=30) + 0.24665 L-threonine + 0.055157 L-tryptophan + 0.13425 L-tyrosine + 0.092476 Undecaprenyl diphosphate + 0.14027 UTP + 0.4116 L-valine + 0.0078094 Zinc => 0.092476 Peptidoglycan polymer (n-1 subunits) + 40 ADP + 0.0078094 apoprotein + Produced biomass + 40 proton + 39.9922 hydrogenphosphate + 0.6024 Diphosphate